Pathway: Oxidative phosphorylation - Sphingomonas lindongxini LY29
KEGG pathway slid00190
Organism: Sphingomonas lindongxini LY29 (Prokaryotes > Bacteria > Alphaproteobacteria > Sphingomonadales)
Derived from the reference map by orthology, which does not show that the pathway is active here.
Only part of this genome's gene assignments is listed here.
Class: Metabolism > Energy metabolism

## Reactions
Ubiquinone + NADH + H+ => Ubiquinol + NAD+. Ubiquinone + NADH + H+ + 4 H+ <=> Ubiquinol + NAD+ + 4 H+ (R11945, EC 7.1.1.2). Catalysed by NADH-quinone oxidoreductase subunit F: nuoF (SH584_00225); NADH-quinone oxidoreductase subunit H: nuoH (SH584_00245); NADH-quinone oxidoreductase subunit I: nuoI (SH584_00250); NADH-quinone oxidoreductase subunit L: nuoL (SH584_00265).

## Other genes on the map
atpA (SH584_10865): F-type H+/Na+-transporting ATPase subunit alpha [K02111; EC 7.1.2.2, 7.2.2.1]
atpD (SH584_10855): F-type H+/Na+-transporting ATPase subunit beta [K02112; EC 7.1.2.2, 7.2.2.1]
ctaD (SH584_08460): cytochrome c oxidase subunit I [K02274; EC 7.1.1.9]

## Modules complete in this genome
NADH:quinone oxidoreductase, prokaryotes (M00144)
Cytochrome c oxidase, prokaryotes (M00155)
